Organism: Ruminiclostridium cellobioparum subsp. termitidis CT1112. Proteins placed by automatic annotation (unreviewed entries).

Sub-pathway: 5-phospho-alpha-D-ribose 1-diphosphate from D-ribose 5-phosphate (route I)
Step 1 of 1: ribose-phosphate diphosphokinase (EC 2.7.6.1). Genes: prs (CTER_4017, S0FP43)
  D-ribose 5-phosphate + ATP = 5-phospho-alpha-D-ribose 1-diphosphate + AMP + H(+) [RHEA:15609]

Not placed at a step:
Member: phosphopentomutase (EC 5.4.2.7). Genes: deoB (CTER_5442, S0FF52), deoB (CTER_4898, S0FFS9)
  2-deoxy-alpha-D-ribose 1-phosphate = 2-deoxy-D-ribose 5-phosphate [RHEA:27658]
  alpha-D-ribose 1-phosphate = D-ribose 5-phosphate [RHEA:18793]

Pathway: 5-phospho-alpha-D-ribose 1-diphosphate biosynthesis (metabolic intermediate biosynthesis) in Ruminiclostridium cellobioparum subsp. termitidis CT1112.
